Glycolysis in Aptenodytes forsteri

Class: Carbohydrate degradation. Proteins placed by automatic annotation (unreviewed entries).

Sub-pathway: D-glyceraldehyde 3-phosphate and glycerone phosphate from D-glucose
Step 1 of 4: hexokinase (EC 2.7.1.1); glucokinase (EC 2.7.1.2). Genes: AS27_10957 (A0A087QJR2), AS27_09462 (A0A087QMT5), AS27_09463 (A0A087QMT6), AS27_01323 (A0A087QRG2)
  D-glucose + ATP = D-glucose 6-phosphate + ADP + H(+) [RHEA:17825]
  a D-hexose + ATP = a D-hexose 6-phosphate + ADP + H(+) [RHEA:22740]
  D-fructose + ATP = D-fructose 6-phosphate + ADP + H(+) [RHEA:16125]
Step 1 of 4: hexokinase (EC 2.7.1.1); glucokinase (EC 2.7.1.2); mannokinase (EC 2.7.1.7). Genes: AS27_11938 (A0A087RER0)
  D-glucose + ATP = D-glucose 6-phosphate + ADP + H(+) [RHEA:17825]
  a D-hexose + ATP = a D-hexose 6-phosphate + ADP + H(+) [RHEA:22740]
  D-fructose + ATP = D-fructose 6-phosphate + ADP + H(+) [RHEA:16125]
  D-mannose + ATP = D-mannose 6-phosphate + ADP + H(+) [RHEA:11028]
Step 2 of 4: glucose-6-phosphate isomerase (EC 5.3.1.9). Genes: pgi (AS27_13944, A0A087R8V5)
  alpha-D-glucose 6-phosphate = beta-D-fructose 6-phosphate [RHEA:11816]
Step 3 of 4: 6-phosphofructokinase (EC 2.7.1.11). Genes: AS27_13394 (A0A087QV93), AS27_13653 (A0A087RD44)
  beta-D-fructose 6-phosphate + ATP = beta-D-fructose 1,6-bisphosphate + ADP + H(+) [RHEA:16109]
Step 4 of 4: fructose-bisphosphate aldolase (EC 4.1.2.13). Genes: AS27_10767 (A0A087QNK0), AS27_11077 (A0A087R4G3)
  beta-D-fructose 1,6-bisphosphate = D-glyceraldehyde 3-phosphate + dihydroxyacetone phosphate [RHEA:14729]

Sub-pathway: D-glyceraldehyde 3-phosphate from glycerone phosphate
Step 1 of 1: triose-phosphate isomerase (EC 5.3.1.1); methylglyoxal synthase (EC 4.2.3.3). Genes: AS27_05493 (A0A087RHA4)
  D-glyceraldehyde 3-phosphate = dihydroxyacetone phosphate [RHEA:18585]
  dihydroxyacetone phosphate = methylglyoxal + phosphate [RHEA:17937]

Sub-pathway: pyruvate from D-glyceraldehyde 3-phosphate
Step 1 of 5: glyceraldehyde-3-phosphate dehydrogenase (phosphorylating) (EC 1.2.1.12); glyceraldehyde-3-phosphate dehydrogenase (NAD(P)(+)) (phosphorylating) (EC 1.2.1.59). Genes: AS27_05473 (A0A087RH89)
  D-glyceraldehyde 3-phosphate + phosphate + NAD(+) = (2R)-3-phospho-glyceroyl phosphate + NADH + H(+) [RHEA:10300]
  S-nitroso-L-cysteinyl-[GAPDH] + L-cysteinyl-[protein] = L-cysteinyl-[GAPDH] + S-nitroso-L-cysteinyl-[protein] [RHEA:66684]
Step 2 of 5: phosphoglycerate kinase (EC 2.7.2.3). Genes: AS27_00426 (A0A087QI25)
  (2R)-3-phosphoglycerate + ATP = (2R)-3-phospho-glyceroyl phosphate + ADP [RHEA:14801]
Step 4 of 5: phosphopyruvate hydratase (EC 4.2.1.11). Genes: AS27_13019 (A0A087QL68)
  (2R)-2-phosphoglycerate = phosphoenolpyruvate + H2O [RHEA:10164]
Step 5 of 5: pyruvate kinase (EC 2.7.1.40). Genes: AS27_07022 (A0A087R1D1)
  pyruvate + ATP = phosphoenolpyruvate + ADP + H(+) [RHEA:18157]

Not placed at a step:
Other members. Genes: AS27_02794 (A0A087QZI8), AS27_05495 (A0A087RHA6)
